Organism: Ostreococcus lucimarinus
Source: MapMan bin assignment (Mercator4 X4, Ensembl Plants 39)

LHCa3-type component (1):
lhca3

LHCa4-type component (1):
lhca4

MapMan bin: Photosynthesis > photophosphorylation > photosystem I > LHC-I complex
Identifier: 1.1.4.1
Parent bin: Photosynthesis > photophosphorylation > photosystem I
Child terms with annotated genes: Photosynthesis > photophosphorylation > photosystem I > LHC-I complex > LHCa3-type component (1); Photosynthesis > photophosphorylation > photosystem I > LHC-I complex > LHCa4-type component (1)
